MapMan bin: Cell cycle organisation > germline development > embryogenesis
Species: Sorghum bicolor
Database: MapMan bin assignment (PLAZA 5.0)
Identifier: 13.7.4
Parent bin: Cell cycle organisation > germline development
Child terms with annotated genes: Cell cycle organisation > germline development > embryogenesis > regulatory factor (GEX1) (3); Cell cycle organisation > germline development > embryogenesis > regulatory factor (GEX3) (1); Cell cycle organisation > germline development > embryogenesis > regulatory factor (GCD1) (1); Cell cycle organisation > germline development > embryogenesis > E3 ubiquitin protein ligase (RHF) (3)

Cell cycle organisation > germline development > embryogenesis > regulatory factor (GEX1) (3):
LOC110432365, LOC8067795, Sobic.006G045301

Cell cycle organisation > germline development > embryogenesis > regulatory factor (GEX3) (1):
LOC8082218

Cell cycle organisation > germline development > embryogenesis > regulatory factor (GCD1) (1):
- LOC8082401 (uncharacterized LOC8082401)

Cell cycle organisation > germline development > embryogenesis > E3 ubiquitin protein ligase (RHF) (3):
LOC110435650 LOC8061644 LOC8081146
